EMBL GEMs Streptomyces guanduensis CGMCC 4 2022: Transport, extracellular
Organism: Streptomyces guanduensis CGMCC 4 2022
34 reactions and 22 genes.
The model file names no subsystems; reactions are grouped by the subsystem or pathway that their identifiers have in BiGG, VMH, KEGG or MetaCyc, so a group may be only a fragment of its pathway.

1. Acetaldehyde reversible transport
   Acetaldehyde [extracellular space] ⇌ Acetaldehyde [cytosol]
   Genes: none (spontaneous)

2. N-acetylneuraminate proton symport
   N-Acetylneuraminate [extracellular space] + H+ [extracellular space] → N-Acetylneuraminate [cytosol] + H+ [cytosol]
   Genes: WP_093783172.1

3. L arganine reversible transport via proton symport
   L-Arginine [extracellular space] + H+ [extracellular space] → L-Arginine [cytosol] + H+ [cytosol]
   Genes: WP_093786536.1

4. ARGtiDF
   L-Arginine [extracellular space] ⇌ L-Arginine [cytosol]
   Genes: WP_093786074.1

5. Benzoate transport (diffusion)
   Benzoate [extracellular space] ⇌ Benzoate [cytosol]
   Genes: none (spontaneous)

6. CO2 transporter via diffusion
   CO2 [extracellular space] ⇌ CO2 [cytosol]
   Genes: none (spontaneous)

7. Deoxyadenosine transport in via proton symport
   Deoxyadenosine [extracellular space] + H+ [extracellular space] → Deoxyadenosine [cytosol] + H+ [cytosol]
   Genes: WP_093785954.1

8. D lactate transport via proton symport
   H+ [extracellular space] + D-Lactate [extracellular space] ⇌ H+ [cytosol] + D-Lactate [cytosol]
   Genes: WP_093783201.1

9. Deoxyribose transport via ABC system
   ATP [cytosol] + H2O [cytosol] + Deoxyribose [extracellular space] → ADP [cytosol] + H+ [cytosol] + Phosphate [cytosol] + Deoxyribose [cytosol]

10. D-glucose transport in via proton symport
   D-Glucose [extracellular space] + H+ [extracellular space] → D-Glucose [cytosol] + H+ [cytosol]
   Genes: WP_093785811.1

11. Glyceraldehyde facilitated diffusion
   D-Glyceraldehyde [extracellular space] ⇌ D-Glyceraldehyde [cytosol]
   Genes: WP_093782781.1 or WP_093786690.1

12. Glycolate transport via proton symport, reversible
   Glycolate [extracellular space] + H+ [extracellular space] ⇌ Glycolate [cytosol] + H+ [cytosol]
   Genes: WP_093783201.1

13. Glycerol transport via channel
   Glycerol [cytosol] ⇌ Glycerol [extracellular space]
   Genes: WP_093782781.1 or WP_093786690.1 or WP_093787691.1

14. Guanosine transport in via proton symport
   Guanosine [extracellular space] + H+ [extracellular space] → Guanosine [cytosol] + H+ [cytosol]
   Genes: WP_093785954.1

15. Guanine reversible transport via proton symport
   Guanine [extracellular space] + H+ [extracellular space] → Guanine [cytosol] + H+ [cytosol]
   Genes: WP_093787152.1

16. H2O transport via diffusion
   H2O [extracellular space] ⇌ H2O [cytosol]
   Genes: WP_093786627.1 (can also be spontaneous)

17. H2St
   Hydrogen sulfide [extracellular space] ⇌ Hydrogen sulfide [cytosol]
   Genes: none (spontaneous)

18. Hypoxanthine reversible transport via proton symport
   H+ [extracellular space] + Hypoxanthine [extracellular space] → H+ [cytosol] + Hypoxanthine [cytosol]
   Genes: WP_093787152.1

19. Potassium reversible transport  via proton symport
   H+ [extracellular space] + Potassium [extracellular space] → H+ [cytosol] + Potassium [cytosol]
   Genes: WP_093783515.1

20. L lactate reversible transport via proton symport
   H+ [extracellular space] + L-Lactate [extracellular space] ⇌ H+ [cytosol] + L-Lactate [cytosol]
   Genes: WP_093783201.1 or WP_093787309.1

21. LYStiDF
   L-Lysine [extracellular space] ⇌ L-Lysine [cytosol]
   Genes: WP_093786074.1

22. Sodium proton antiporter  HNA is 11
   Sodium [cytosol] + H+ [extracellular space] → H+ [cytosol] + Sodium [extracellular space]
   Genes: WP_093782484.1 or WP_093782728.1 or WP_093784227.1 or WP_093786749.1

23. Ammonia reversible transport
   Ammonium [extracellular space] ⇌ Ammonium [cytosol]
   Genes: WP_093787537.1 (can also be spontaneous)

24. NO transport (diffusion)
   Nitric oxide [extracellular space] ⇌ Nitric oxide [cytosol]

25. O2 transport  diffusion
   O2 [extracellular space] ⇌ O2 [cytosol]
   Genes: none (spontaneous)

26. Ornithine transport via diffusion
   Ornithine [extracellular space] ⇌ Ornithine [cytosol]
   Genes: WP_093786074.1

27. Pantothenate reversible transport via proton symport
   H+ [extracellular space] + (R)-Pantothenate [extracellular space] ⇌ H+ [cytosol] + (R)-Pantothenate [cytosol]
   Genes: WP_093786918.1

28. L proline reversible transport via proton symport
   H+ [extracellular space] + L-Proline [extracellular space] ⇌ H+ [cytosol] + L-Proline [cytosol]
   Genes: WP_093783557.1 or WP_093785286.1

29. Pyruvate transport in via proton symport
   H+ [extracellular space] + Pyruvate [extracellular space] ⇌ H+ [cytosol] + Pyruvate [cytosol]
   Genes: WP_093787309.1

30. SO4t4 2
   2 Sodium [extracellular space] + Sulfate [extracellular space] → 2 Sodium [cytosol] + Sulfate [cytosol]

31. Spermidine transport out via proton antiport
   Spermidine [cytosol] + H+ [extracellular space] → H+ [cytosol] + Spermidine [extracellular space]

32. Succinate transport via proton symport
   H+ [extracellular space] + Succinate [extracellular space] ⇌ H+ [cytosol] + Succinate [cytosol]
   Genes: WP_093787269.1

33. Urea transport via facilitate diffusion
   Urea [extracellular space] ⇌ Urea [cytosol]
   Genes: WP_093782781.1 or WP_093786690.1

34. Xanthosine transport in via proton symport
   H+ [extracellular space] + Xanthosine [extracellular space] ⇌ H+ [cytosol] + Xanthosine [cytosol]
   Genes: WP_093785954.1

Genes: WP_093783172.1, WP_093786536.1, WP_093786074.1, WP_093785954.1, WP_093783201.1, WP_093785811.1, WP_093782781.1, WP_093786690.1, WP_093787691.1, WP_093787152.1, WP_093786627.1, WP_093783515.1, WP_093787309.1, WP_093782484.1, WP_093782728.1, WP_093784227.1, WP_093786749.1, WP_093787537.1, WP_093786918.1, WP_093783557.1, WP_093785286.1, WP_093787269.1